Zymosterol biosynthesis in Neogobius melanostomus

Class: Steroid biosynthesis. Proteins placed by automatic annotation (unreviewed entries).

Sub-pathway: zymosterol from lanosterol
Step 5 of 6: 3beta-hydroxysteroid 3-dehydrogenase (EC 1.1.1.270); 17beta-estradiol 17-dehydrogenase (EC 1.1.1.62); 3beta-(or 20alpha)-hydroxysteroid dehydrogenase (EC 1.1.1.210). Genes: ENSNMLG00000019453.1 (A0A8C6U7Y2)
  a 3beta-hydroxysteroid + NADP(+) = a 3-oxosteroid + NADPH + H(+) [RHEA:34787]
  3-dehydro-4alpha-methylzymosterol + NADPH + H(+) = 4alpha-methylzymosterol + NADP(+) [RHEA:36379]
  17beta-estradiol + NADP(+) = estrone + NADPH + H(+) [RHEA:24616]
  zymosterone + NADPH + H(+) = zymosterol + NADP(+) [RHEA:33459]
  4alpha-methyl-5alpha-cholest-8-en-3-one + NADPH + H(+) = 4alpha-methyl-5alpha-cholest-8-en-3beta-ol + NADP(+) [RHEA:46832]
  5alpha-cholest-8-en-3-one + NADPH + H(+) = 5alpha-cholest-8-en-3beta-ol + NADP(+) [RHEA:46852]
  5alpha-androstane-3beta,17beta-diol + NADP(+) = 17beta-hydroxy-5alpha-androstan-3-one + NADPH + H(+) [RHEA:16297]
  4alpha-methyl-5alpha-cholest-7-en-3beta-ol + NADP(+) = 4alpha-methyl-5alpha-cholest-7-en-3-one + NADPH + H(+) [RHEA:18409]
